Siroheme biosynthesis in [Clostridium] hylemonae DSM 15053

Class: Porphyrin-containing compound metabolism. Proteins placed by automatic annotation (unreviewed entries).

Sub-pathway: sirohydrochlorin from precorrin-2
Step 1 of 1: precorrin-2 dehydrogenase (EC 1.3.1.76). Genes: CLOHYLEM_05124 (C0BZ85)
  precorrin-2 + NAD(+) = sirohydrochlorin + NADH + 2 H(+) [RHEA:15613]
